MapMan bin: Phytohormone action > jasmonic acid > perception and signal transduction > receptor complex > component COI
Species: Aegilops tauschii
Database: MapMan bin assignment (PLAZA 5.0)
Identifier: 11.7.2.1.1
Parent bin: Phytohormone action > jasmonic acid > perception and signal transduction > receptor complex

Genes assigned to this bin (3):
- AET1Gv20670000
- AET3Gv20823500
- AET4Gv20544800
